Biosynthesis of vancomycin group antibiotics in Anabaena variabilis (strain ATCC 29413 / PCC 7937)
Subsystem of Path2Models BMID000000140898, a genome-scale metabolic model of Anabaena variabilis (strain ATCC 29413 / PCC 7937). It holds 1 reaction and 4 genes.
The model assigns no subsystems; reactions are grouped by the KEGG pathway of their KEGG reaction, so a group may be only a fragment of its pathway. Arrows are two-way because the pipeline did not curate directions.

reaction | equation | compartment | EC | gene rule | PMID
MNXR5009_i: dTDPglucose 4,6-hydro-lyase | H2O + dTDP-4-dehydro-6-deoxy-alpha-D-glucose <=> dTDP-alpha-D-glucose | intracellular | 4.2.1.46 | Ava_2639 or Ava_4588 or MetaCyc_GCY3_2672_MONOMER or MetaCyc_GCY3_4648_MONOMER | -

Genes: Ava_2639, Ava_4588, MetaCyc_GCY3_2672_MONOMER, MetaCyc_GCY3_4648_MONOMER